A KEGG organism pathway
Organism: Anneissia japonica (feather star) (Eukaryotes > Animals > other Deuterostomes > Echinoderms)
Genes are placed on KEGG's reference pathway by orthology. The organism may not use every step.

Genes
- 117124279: single-stranded DNA-binding protein, mitochondrial-like [K03111]
- 117122243: ribonuclease H1-like isoform X1 [K03469; EC 3.1.26.4]
- 117108509: ribonuclease H1-like [K03469; EC 3.1.26.4]
- 117124582: replication protein A 70 kDa DNA-binding subunit-like [K07466]
- 117109953: proliferating cell nuclear antigen-like [K04802]
- 117124060: flap endonuclease 1-like [K04799; EC 3.1.-.-]
- 117118072: DNA ligase 1-like [K10747; EC 6.5.1.1, 6.5.1.6, 6.5.1.7]
- 117119105: DNA polymerase alpha catalytic subunit-like [K02320; EC 2.7.7.7]
- 117122181: DNA polymerase alpha subunit B-like [K02321]
- 117114106: DNA primase small subunit-like [K02684; EC 2.7.7.102]
- 117119800: DNA primase large subunit-like [K02685]
- 117122104: DNA polymerase delta catalytic subunit-like [K02327; EC 2.7.7.7]
- 117100065: DNA polymerase delta subunit 2-like [K02328]
- 117118490: DNA polymerase delta subunit 2-like [K02328]
- 117111251: DNA polymerase epsilon catalytic subunit A-like isoform X1 [K02324; EC 2.7.7.7]
- 117108449: DNA polymerase epsilon subunit 2-like [K02325; EC 2.7.7.7]
- 117107984: DNA polymerase epsilon subunit 3-like [K02326; EC 2.7.7.7]
- 117112098: DNA polymerase epsilon subunit 4-like [K03506; EC 2.7.7.7]
- 117116581: DNA replication licensing factor mcm2-like [K02540; EC 5.6.2.3]
- 117103859: DNA replication licensing factor MCM3-like [K02541; EC 5.6.2.3]
- 117105174: DNA replication licensing factor mcm4-A-like [K02212; EC 5.6.2.3]
- 117125501: DNA replication licensing factor MCM5-like [K02209; EC 5.6.2.3]
- 117125088: LOW QUALITY PROTEIN: zygotic DNA replication licensing factor mcm6-B-like [K02542; EC 5.6.2.3]
- 117103807: DNA replication licensing factor mcm7-A-like [K02210; EC 5.6.2.3]
- 117107819: replication factor C subunit 1-like [K10754]
- 117114747: replication factor C subunit 2-like [K10755]
- 117118422: replication factor C subunit 2-like [K10755]
- 117103370: replication factor C subunit 4-like [K10755]
- 117118762: replication factor C subunit 5-like [K10756]
- 117101670: replication factor C subunit 3-like [K10756]
- 117124329: ribonuclease H2 subunit A-like isoform X1 [K10743; EC 3.1.26.4]
- 117119127: ribonuclease H2 subunit B-like [K10744]

Name of this pathway: DNA replication - Anneissia japonica (feather star)
KEGG pathway ajc03030
Class: Genetic Information Processing > Replication and repair

A complex network of interacting proteins and enzymes is required for DNA replication. Generally, DNA replication follows a multistep enzymatic pathway. At the DNA replication fork, a DNA helicase (DnaB or MCM complex) precedes the DNA synthetic machinery and unwinds the duplex parental DNA in cooperation with the SSB or RPA. On the leading strand, replication occurs continuously in a 5 to 3 direction, whereas on the lagging strand, DNA replication occurs discontinuously by synthesis and joining of short Okazaki fragments. In prokaryotes, the leading strand replication apparatus consists of a DNA polymerase (pol III core), a sliding clamp (beta), and a clamp loader (gamma delta complex). The DNA primase (DnaG) is needed to form RNA primers. Normally, during replication of the lagging-strand DNA template, an RNA primer is removed either by an RNase H or by the 5 to 3 exonuclease activity of DNA pol I, and the DNA ligase joins the Okazaki fragments. In eukaryotes, three DNA polymerases (alpha, delta, and epsilon) have been identified. DNA primase forms a permanent complex with DNA polymerase alpha. PCNA and RFC function as a clamp and a clamp loader. FEN 1 and RNase H1 remove the RNA from the Okazaki fragments and DNA ligase I joins the DNA.
